UDP-N-acetyl-alpha-D-glucosamine biosynthesis in Maritimibacter harenae

Class: Nucleotide-sugar biosynthesis. Proteins placed by automatic annotation (unreviewed entries).

Sub-pathway: UDP-N-acetyl-alpha-D-glucosamine from N-acetyl-alpha-D-glucosamine 1-phosphate
Step 1 of 1: UDP-N-acetylglucosamine diphosphorylase (EC 2.7.7.23); glucosamine-1-phosphate N-acetyltransferase (EC 2.3.1.157). Genes: glmU (GQE99_13390, A0A845M0Z9)
  N-acetyl-alpha-D-glucosamine 1-phosphate + UTP + H(+) = UDP-N-acetyl-alpha-D-glucosamine + diphosphate [RHEA:13509]
  alpha-D-glucosamine 1-phosphate + acetyl-CoA = N-acetyl-alpha-D-glucosamine 1-phosphate + CoA + H(+) [RHEA:13725]
